Organism: Burkholderia multivorans ATCC 17616. Proteins placed by automatic annotation (unreviewed entries).

Sub-pathway: glycine from L-threonine
Step 2 of 2: glycine C-acetyltransferase (EC 2.3.1.29). Genes: kbl (BMULJ_03200, A0A0H3KIQ2)
  glycine + acetyl-CoA = (2S)-2-amino-3-oxobutanoate + CoA [RHEA:20736]

Pathway: L-threonine degradation via oxydo-reductase pathway (amino-acid degradation) in Burkholderia multivorans ATCC 17616.
